Cell cycle organisation > mitosis and meiosis > sister chromatid separation > spindle assembly checkpoint machinery > checkpoint protein (BUB3)
Oropetium thomaeum, MapMan bin assignment (PLAZA 5.0)

Identifier: 13.3.4.5.2
Parent bin: Cell cycle organisation > mitosis and meiosis > sister chromatid separation > spindle assembly checkpoint machinery

Genes assigned to this bin (2):
- Ot_Chr4_g07631
- Ot_Chr4_g26678
